A KEGG organism pathway
Organism: Bacteroides zoogleoformans (Prokaryotes > Bacteria > Bacteroidota > Bacteroides)
The steps and any description are KEGG's general ones. This genome's genes are matched to them by orthology.

## Reaction sequence 1
Step 1: (S)-Malate <=> Pyruvate + CO2. (S)-Malate + NADP+ <=> Pyruvate + CO2 + NADPH + H+ (R00216, EC 1.1.1.40). Catalysed by malate dehydrogenase (oxaloacetate-decarboxylating)(NADP+): C4H11_00460.
Step 2: Pyruvate => Phosphoenolpyruvate. ATP + Pyruvate + Orthophosphate <=> AMP + Phosphoenolpyruvate + Diphosphate (R00206, EC 2.7.9.1). Catalysed by pyruvate, orthophosphate dikinase: C4H11_02615.

## Reaction sequence 2 (genes listed for only part of it)
Step 1: CO2 + D-Ribulose 1,5-bisphosphate => 3-Phospho-D-glycerate. Reaction R00024. No gene is listed for this step.
Step 2: 3-Phospho-D-glycerate => 3-Phospho-D-glyceroyl phosphate. ATP + 3-Phospho-D-glycerate <=> ADP + 3-Phospho-D-glyceroyl phosphate (R01512, EC 2.7.2.3). Catalysed by phosphoglycerate kinase: pgk (C4H11_00110).
Step 3: 3-Phospho-D-glyceroyl phosphate => D-Glyceraldehyde 3-phosphate. D-Glyceraldehyde 3-phosphate + Orthophosphate + NAD+ <=> 3-Phospho-D-glyceroyl phosphate + NADH + H+ (R01061, EC 1.2.1.12). Catalysed by glyceraldehyde 3-phosphate dehydrogenase (phosphorylating): gap (C4H11_05735).
Step 4: D-Glyceraldehyde 3-phosphate <=> Glycerone phosphate (R01015, EC 5.3.1.1). Catalysed by triosephosphate isomerase (TIM): C4H11_12680.
Step 5: D-Glyceraldehyde 3-phosphate + Glycerone phosphate => D-Fructose 1,6-bisphosphate. D-Fructose 1,6-bisphosphate <=> Glycerone phosphate + D-Glyceraldehyde 3-phosphate (R01068, EC 4.1.2.13). Catalysed by fructose-bisphosphate aldolase, class II: fba (C4H11_04585).
Step 6: D-Fructose 1,6-bisphosphate => D-Fructose 6-phosphate. Reaction R00762. No gene is listed for this step.
Step 7: D-Fructose 6-phosphate + D-Glyceraldehyde 3-phosphate <=> D-Erythrose 4-phosphate + D-Xylulose 5-phosphate (R01067, EC 2.2.1.1). Catalysed by transketolase: C4H11_02845.
Step 8: D-Erythrose 4-phosphate + Glycerone phosphate => Sedoheptulose 1,7-bisphosphate. Sedoheptulose 1,7-bisphosphate <=> Glycerone phosphate + D-Erythrose 4-phosphate (R01829, EC 4.1.2.13). Catalysed by fructose-bisphosphate aldolase, class II: fba.
Step 9: From the product of step 7: D-Erythrose 4-phosphate + D-Fructose 6-phosphate => Sedoheptulose 7-phosphate + D-Glyceraldehyde 3-phosphate. Sedoheptulose 7-phosphate + D-Glyceraldehyde 3-phosphate <=> D-Erythrose 4-phosphate + D-Fructose 6-phosphate (R08575, EC 2.2.1.2). Catalysed by transaldolase: fsa (C4H11_00600).
Step 10: From the product of step 8: Sedoheptulose 1,7-bisphosphate => Sedoheptulose 7-phosphate. Reaction R01845. No gene is listed for this step.
Step 11: Sedoheptulose 7-phosphate + D-Glyceraldehyde 3-phosphate <=> D-Ribose 5-phosphate + D-Xylulose 5-phosphate (R01641, EC 2.2.1.1). Catalysed by transketolase: C4H11_02845.
Step 12: D-Ribose 5-phosphate <=> D-Ribulose 5-phosphate (R01056, EC 5.3.1.6). Catalysed by ribose 5-phosphate isomerase B: rpiB (C4H11_02850).
Step 13: From the product of step 11: D-Xylulose 5-phosphate => D-Ribulose 5-phosphate. D-Ribulose 5-phosphate <=> D-Xylulose 5-phosphate (R01529, EC 5.1.3.1). Catalysed by ribulose-phosphate 3-epimerase: rpe (C4H11_10175).
Step 14: D-Ribulose 5-phosphate => D-Ribulose 1,5-bisphosphate. Reaction R01523. No gene is listed for this step.

## Further reactions
- Oxaloacetate => (S)-Malate. (S)-Malate + NAD+ <=> Oxaloacetate + NADH + H+ (R00342, EC 1.1.1.37). Catalysed by malate dehydrogenase: mdh (C4H11_12545).
- Oxaloacetate => Phosphoenolpyruvate. ATP + Oxaloacetate <=> ADP + Phosphoenolpyruvate + CO2 (R00341, EC 4.1.1.49). Catalysed by phosphoenolpyruvate carboxykinase (ATP): pckA (C4H11_09605).

The pathway described above: Carbon fixation in photosynthetic organisms - Bacteroides zoogleoformans
KEGG pathway bzg00710
Class: Metabolism > Energy metabolism

## Modules complete in this genome
- CAM (Crassulacean acid metabolism), light (M00169)
